Galactose metabolism - Candidatus Kaistella beijingensis
KEGG pathway kbe00052
Organism: Candidatus Kaistella beijingensis (Prokaryotes > Bacteria > Bacteroidota > Kaistella)
The steps and any description are KEGG's general ones. This genome's genes are matched to them by orthology.
Class: Metabolism > Carbohydrate metabolism

Reactions
UDP-alpha-D-galactose <=> UDP-glucose. UDP-glucose <=> UDP-alpha-D-galactose (R00291, EC 5.1.3.2). Catalysed by UDP-glucose 4-epimerase: galE (J4771_03945).
D-Tagatose 6-phosphate <=> D-Tagatose 1,6-bisphosphate. D-Tagatose 6-phosphate + ATP <=> D-Tagatose 1,6-bisphosphate + ADP (R03236, EC 2.7.1.11). Catalysed by 6-phosphofructokinase 1: pfkA (J4771_12520).
D-Tagatose 6-phosphate <=> D-Tagatose 1,6-bisphosphate. CTP + D-Tagatose 6-phosphate <=> CDP + D-Tagatose 1,6-bisphosphate (R03237, EC 2.7.1.11). Catalysed by 6-phosphofructokinase 1: pfkA.
D-Tagatose 6-phosphate <=> D-Tagatose 1,6-bisphosphate. UTP + D-Tagatose 6-phosphate <=> UDP + D-Tagatose 1,6-bisphosphate (R03238, EC 2.7.1.11). Catalysed by 6-phosphofructokinase 1: pfkA.
D-Tagatose 6-phosphate <=> D-Tagatose 1,6-bisphosphate. ITP + D-Tagatose 6-phosphate <=> IDP + D-Tagatose 1,6-bisphosphate (R03239, EC 2.7.1.11). Catalysed by 6-phosphofructokinase 1: pfkA.
alpha-D-Glucose <=> alpha-D-Glucose 6-phosphate. ATP + alpha-D-Glucose <=> ADP + alpha-D-Glucose 6-phosphate (R01786, EC 2.7.1.2). Catalysed by glucokinase: J4771_03070; glucokinase: J4771_08680.
D-Glucose 1-phosphate <=> alpha-D-Glucose 6-phosphate (R00959, EC 5.4.2.2). Catalysed by phosphoglucomutase: J4771_00415.
